A KEGG organism pathway
Organism: Staphylococcus caprae (Prokaryotes > Bacteria > Bacilli > Staphylococcus)
Genes are placed on KEGG's reference pathway by orthology. The organism may not use every step.

Reaction sequence 1
(1) Chorismate <=> Isochorismate (R01717, EC 5.4.4.2). Catalysed by menaquinone-specific isochorismate synthase: DWB96_09470.
(2) Isochorismate => 2-Succinyl-5-enolpyruvyl-6-hydroxy-3-cyclohexene-1-carboxylate. Isochorismate + 2-Oxoglutarate <=> 2-Succinyl-5-enolpyruvyl-6-hydroxy-3-cyclohexene-1-carboxylate + CO2 (R08165, EC 2.2.1.9). Catalysed by 2-succinyl-5-enolpyruvyl-6-hydroxy-3-cyclohexene-1-carboxylate synthase: DWB96_09465.
(3) 2-Succinyl-5-enolpyruvyl-6-hydroxy-3-cyclohexene-1-carboxylate => (1R,6R)-6-Hydroxy-2-succinylcyclohexa-2,4-diene-1-carboxylate. 2-Succinyl-5-enolpyruvyl-6-hydroxy-3-cyclohexene-1-carboxylate <=> (1R,6R)-6-Hydroxy-2-succinylcyclohexa-2,4-diene-1-carboxylate + Pyruvate (R08166, EC 4.2.99.20). Catalysed by 2-succinyl-6-hydroxy-2,4-cyclohexadiene-1-carboxylate synthase: menH (DWB96_09460).
(4) (1R,6R)-6-Hydroxy-2-succinylcyclohexa-2,4-diene-1-carboxylate => 2-Succinylbenzoate. 2-Succinylbenzoate + H2O <=> (1R,6R)-6-Hydroxy-2-succinylcyclohexa-2,4-diene-1-carboxylate (R04031, EC 4.2.1.113). Catalysed by o-succinylbenzoate synthase: menC (DWB96_05460).
(5) 2-Succinylbenzoate => 2-Succinylbenzoyl-CoA. ATP + 2-Succinylbenzoate + CoA <=> AMP + Diphosphate + 2-Succinylbenzoyl-CoA (R04030, EC 6.2.1.26). Catalysed by o-succinylbenzoate---CoA ligase: menE (DWB96_05455).
(6) 2-Succinylbenzoyl-CoA <=> 1,4-Dihydroxy-2-naphthoyl-CoA. 2-Succinylbenzoyl-CoA <=> 1,4-Dihydroxy-2-naphthoyl-CoA + H2O (R07263, EC 4.1.3.36). Catalysed by naphthoate synthase: DWB96_09455.
(7) 1,4-Dihydroxy-2-naphthoyl-CoA => 1,4-Dihydroxy-2-naphthoate. 1,4-Dihydroxy-2-naphthoyl-CoA + H2O <=> 1,4-Dihydroxy-2-naphthoate + CoA (R07262, EC 3.1.2.28). Catalysed by 1,4-dihydroxy-2-naphthoyl-CoA hydrolase: DWB96_09860.
(8) 1,4-Dihydroxy-2-naphthoate + all-trans-Polyprenyl diphosphate => Demethylmenaquinol. all-trans-Polyprenyl diphosphate + 1,4-Dihydroxy-2-naphthoate <=> Demethylmenaquinol + Diphosphate + CO2 (R10757, EC 2.5.1.74). Catalysed by 1,4-dihydroxy-2-naphthoate polyprenyltransferase: DWB96_09475.
(9) Demethylmenaquinol => Menaquinol. Demethylmenaquinol + S-Adenosyl-L-methionine <=> Menaquinol + S-Adenosyl-L-homocysteine (R09736, EC 2.1.1.163). Catalysed by demethylmenaquinone methyltransferase / 2-methoxy-6-polyprenyl-1,4-benzoquinol methylase: DWB96_06930.

Further reactions
2-Methyl-6-phytylquinol => 2,3-Dimethyl-5-phytylquinol. 2-Methyl-6-phytylquinol + S-Adenosyl-L-methionine <=> 2,3-Dimethyl-5-phytylquinol + S-Adenosyl-L-homocysteine (R07501, EC 2.1.1.295). Catalysed by MPBQ/MSBQ methyltransferase: DWB96_02690.
6-Geranylgeranyl-2-methylbenzene-1,4-diol => 6-Geranylgeranyl-2,3-dimethylbenzene-1,4-diol. S-Adenosyl-L-methionine + 6-Geranylgeranyl-2-methylbenzene-1,4-diol <=> S-Adenosyl-L-homocysteine + 6-Geranylgeranyl-2,3-dimethylbenzene-1,4-diol (R10710, EC 2.1.1.295). Catalysed by MPBQ/MSBQ methyltransferase: DWB96_02690.
2-Methoxy-6-all-trans-polyprenyl-1,4-benzoquinol => 5-Methoxy-2-methyl-3-(all-trans-polyprenyl)benzene-1,4-diol. S-Adenosyl-L-methionine + 2-Methoxy-6-all-trans-polyprenyl-1,4-benzoquinol <=> S-Adenosyl-L-homocysteine + 5-Methoxy-2-methyl-3-(all-trans-polyprenyl)benzene-1,4-diol (R09737, EC 2.1.1.201). Catalysed by demethylmenaquinone methyltransferase / 2-methoxy-6-polyprenyl-1,4-benzoquinol methylase: DWB96_06930.
2-Methyl-6-solanyl-1,4-benzoquinol => Plastoquinol-9. S-Adenosyl-L-methionine + 2-Methyl-6-solanyl-1,4-benzoquinol <=> S-Adenosyl-L-homocysteine + Plastoquinol-9 (R10709, EC 2.1.1.295). Catalysed by MPBQ/MSBQ methyltransferase: DWB96_02690.
2-Polyprenyl-6-methoxy-1,4-benzoquinone + S-Adenosyl-L-methionine <=> 2-Polyprenyl-3-methyl-6-methoxy-1,4-benzoquinone + S-Adenosyl-L-homocysteine (R08774). Catalysed by demethylmenaquinone methyltransferase / 2-methoxy-6-polyprenyl-1,4-benzoquinol methylase: DWB96_06930.

Name of this pathway: Ubiquinone and other terpenoid-quinone biosynthesis - Staphylococcus caprae
KEGG pathway scar00130
Class: Metabolism > Metabolism of cofactors and vitamins

Modules complete in this genome
Menaquinone biosynthesis, chorismate (+ polyprenyl-PP) => menaquinol (M00116)
